Glycerol degradation via glycerol kinase pathway in Bordetella trematum

Class: Polyol metabolism. Proteins placed by automatic annotation (unreviewed entries).

Sub-pathway: sn-glycerol 3-phosphate from glycerol
Step 1 of 1: glycerol kinase (EC 2.7.1.30). Genes: glpK (SAMEA3906487_00797, A0A157SCD4)
  glycerol + ATP = sn-glycerol 3-phosphate + ADP + H(+) [RHEA:21644]
